MapMan bin: Protein biosynthesis > ribosome biogenesis > large ribosomal subunit (LSU) > LSU processome > pre-60S ribosomal subunit nuclear assembly > assembly factor (RPF1)
Species: Beta vulgaris
Database: MapMan bin assignment (PLAZA 5.0)
Identifier: 17.1.2.2.1.4
Parent bin: Protein biosynthesis > ribosome biogenesis > large ribosomal subunit (LSU) > LSU processome > pre-60S ribosomal subunit nuclear assembly

Genes assigned to this bin (1):
- EL10Ac1g00160
